Pyruvate oxidation in Candidatus Desulforudis audaxviator MP104C

Genome GCF_000018425.1 (Clostridia); 3 of 10 orthologous groups present.

- PorA, Pyruvate:ferredoxin oxidoreductase or related 2-oxoacid:ferredoxin oxidoreductase, alpha subunit (COG0674; EC 1.2.7.1): DAUD_RS08170 (WP_049752597.1, 363 aa), DAUD_RS09925 (WP_012303028.1, 394 aa), DAUD_RS09945 (WP_012303032.1, 380 aa), DAUD_RS10525 (WP_049752672.1, 376 aa)
  2 oxidized [2Fe-2S]-[ferredoxin] + pyruvate + CoA = 2 reduced [2Fe-2S]-[ferredoxin] + acetyl-CoA + CO2 + H(+)
- PorB, Pyruvate:ferredoxin oxidoreductase or related 2-oxoacid:ferredoxin oxidoreductase, beta subunit (COG1013; EC 1.2.7.1): DAUD_RS08165 (WP_041570893.1, 250 aa), DAUD_RS09920 (WP_012303027.1, 286 aa), DAUD_RS09940 (WP_012303031.1, 290 aa)
  2 oxidized [2Fe-2S]-[ferredoxin] + pyruvate + CoA = 2 reduced [2Fe-2S]-[ferredoxin] + acetyl-CoA + CO2 + H(+)
- PorG, Pyruvate:ferredoxin oxidoreductase or related 2-oxoacid:ferredoxin oxidoreductase, gamma subunit (COG1014; EC 1.2.7.1): DAUD_RS08160 (WP_012302689.1, 192 aa), DAUD_RS09935 (WP_012303030.1, 223 aa), DAUD_RS10515 (WP_012303138.1, 195 aa)
  2 oxidized [2Fe-2S]-[ferredoxin] + pyruvate + CoA = 2 reduced [2Fe-2S]-[ferredoxin] + acetyl-CoA + CO2 + H(+)
Not found in this genome: AcoB (COG0022), AceF (COG0508), AcoA (COG1071), PorD (COG1144), PflD (COG1882), AceE (COG2609), PDC1 (COG3961)
